Purine biosynthesis in Marnyiella aurantia CX-624

Genome GCF_014041915.1 (Bacteroidota); 15 of 20 orthologous groups present.

- PurF, Glutamine phosphoribosylpyrophosphate amidotransferase (COG0034; EC 2.4.2.14): H1R16_RS11015 (WP_181886497.1, 496 aa)
  5-phospho-beta-D-ribosylamine + L-glutamate + diphosphate = 5-phospho-alpha-D-ribose 1-diphosphate + L-glutamine + H2O
- PurD, Phosphoribosylamine-glycine ligase (COG0151; EC 6.3.4.13): H1R16_RS00070 (WP_181886265.1, 412 aa)
  5-phospho-beta-D-ribosylamine + glycine + ATP = N(1)-(5-phospho-beta-D-ribosyl)glycinamide + ADP + phosphate + H(+)
- PurN, Folate-dependent phosphoribosylglycinamide formyltransferase (COG0299; EC 2.1.2.2): H1R16_RS00060 (WP_181886267.1, 187 aa)
  N(1)-(5-phospho-beta-D-ribosyl)glycinamide + (6R)-10-formyltetrahydrofolate = N(2)-formyl-N(1)-(5-phospho-beta-D-ribosyl)glycinamide + (6S)-5,6,7,8-tetrahydrofolate + H(+)
- PurL1, Phosphoribosylformylglycinamidine (FGAM) synthase, synthetase domain (COG0046; EC 6.3.5.3): H1R16_RS11695 (WP_181886367.1, 1231 aa)
  N(2)-formyl-N(1)-(5-phospho-beta-D-ribosyl)glycinamide + L-glutamine + ATP + H2O = 2-formamido-N(1)-(5-O-phospho-beta-D-ribosyl)acetamidine + L-glutamate + ADP + phosphate + H(+)
- PurL2, Phosphoribosylformylglycinamidine (FGAM) synthase, glutamine amidotransferase domain (COG0047; EC 6.3.5.3): H1R16_RS11695 (WP_181886367.1, 1231 aa)
  N(2)-formyl-N(1)-(5-phospho-beta-D-ribosyl)glycinamide + L-glutamine + ATP + H2O = 2-formamido-N(1)-(5-O-phospho-beta-D-ribosyl)acetamidine + L-glutamate + ADP + phosphate + H(+)
- PurM, Phosphoribosylaminoimidazole (AIR) synthetase (COG0150; EC 6.3.3.1): H1R16_RS00055 (WP_181886268.1, 329 aa)
  2-formamido-N(1)-(5-O-phospho-beta-D-ribosyl)acetamidine + ATP = 5-amino-1-(5-phospho-beta-D-ribosyl)imidazole + ADP + phosphate + H(+)
- PurK, Phosphoribosylaminoimidazole carboxylase (NCAIR synthetase) (COG0026; EC 6.3.4.18): H1R16_RS11395 (WP_181886425.1, 369 aa)
  5-amino-1-(5-phospho-beta-D-ribosyl)imidazole + hydrogencarbonate + ATP = 5-carboxyamino-1-(5-phospho-D-ribosyl)imidazole + ADP + phosphate + 2 H(+)
- PurE, Phosphoribosylcarboxyaminoimidazole (NCAIR) mutase (COG0041; EC 5.4.99.18): H1R16_RS11405 (WP_181886423.1, 167 aa)
  5-carboxyamino-1-(5-phospho-D-ribosyl)imidazole + H(+) = 5-amino-1-(5-phospho-D-ribosyl)imidazole-4-carboxylate
- PurC, Phosphoribosylaminoimidazole-succinocarboxamide (SAICAR) synthase (COG0152; EC 6.3.2.6): H1R16_RS11010 (WP_181886498.1, 239 aa)
  5-amino-1-(5-phospho-D-ribosyl)imidazole-4-carboxylate + L-aspartate + ATP = (2S)-2-[5-amino-1-(5-phospho-beta-D-ribosyl)imidazole-4-carboxamido]succinate + ADP + phosphate + 2 H(+)
- PurB, Adenylosuccinate lyase (COG0015; EC 4.3.2.2): H1R16_RS11690 (WP_181886368.1, 475 aa)
  (1) N(6)-(1,2-dicarboxyethyl)-AMP = fumarate + AMP. (2) (2S)-2-[5-amino-1-(5-phospho-beta-D-ribosyl)imidazole-4-carboxamido]succinate = 5-amino-1-(5-phospho-beta-D-ribosyl)imidazole-4-carboxamide + fumarate
- PurH, Phosphoribosylaminoimidazolecarboxamide formyltransferase (AICAR transformylase) (COG0138; EC 2.1.2.3): H1R16_RS00065 (WP_181886266.1, 505 aa)
  (6R)-10-formyltetrahydrofolate + 5-amino-1-(5-phospho-beta-D-ribosyl)imidazole-4-carboxamide = 5-formamido-1-(5-phospho-D-ribosyl)imidazole-4-carboxamide + (6S)-5,6,7,8-tetrahydrofolate
- PurA, Adenylosuccinate synthase (COG0104; EC 6.3.4.4): H1R16_RS05115 (WP_181887731.1, 428 aa)
  IMP + L-aspartate + GTP = N(6)-(1,2-dicarboxyethyl)-AMP + GDP + phosphate + 2 H(+)
- GuaB, IMP dehydrogenase/GMP reductase (COG0516; EC 1.1.1.205): H1R16_RS06475 (WP_181887907.1, 486 aa), H1R16_RS07320 (WP_181887225.1, 346 aa)
  IMP + NAD(+) + H2O = XMP + NADH + H(+)
- GuaA1, GMP synthase, glutamine amidotransferase domain (COG0518; EC 6.3.5.2): H1R16_RS00075 (WP_181886264.1, 509 aa), H1R16_RS10765 (WP_181886546.1, 276 aa)
  XMP + L-glutamine + ATP + H2O = GMP + L-glutamate + AMP + diphosphate + 2 H(+)
- GuaA2, GMP synthase, PP-ATPase domain/subunit (COG0519; EC 6.3.5.2): H1R16_RS00075 (WP_181886264.1, 509 aa)
  XMP + L-glutamine + ATP + H2O = GMP + L-glutamate + AMP + diphosphate + 2 H(+)
Not found in this genome: PurT (COG0027), PurU (COG0788), PurS (COG1828), PurP (COG1759), PurO (COG3363)
